Streptomycin biosynthesis - Burkholderia ambifaria AMMD
KEGG pathway bam00521
Organism: Burkholderia ambifaria AMMD (Prokaryotes > Bacteria > Betaproteobacteria > Burkholderia)
Derived from the reference map by orthology, which does not show that the pathway is active here.
Class: Metabolism > Biosynthesis of other secondary metabolites

Streptomycin is an aminocyclitol-aminoglycoside antibiotic produced by Streptomyces griseus. Streptomycin consists of aminocyclitol (streptidine), 6-deoxyhexose (streptose), and N-methyl-L-glucosamine moieties, which are formed by independent biosynthetic pathways. All of the moieties are derived from D-glucose. The streptidine moiety is synthesized via myo-inositol, which is then oxidized at C-1 and transaminated to give scyllo-inosamine. After phosphorylation, the compound is transamidinated by arginine. The same procedure is repeated at the C-3 position. The streptose moiety is made from D-glucose via a dTDP-glucose pathway. The exact biosynthetic route for the N-methyl-L-glucosamine moiety is unknown, though the biosynthetic gene cluster have been proposed.

dTDP-L-Rha biosynthesis, Glc-1P => dTDP-L-Rha (module M00793, complete in this genome):
1) D-Glucose 1-phosphate => dTDP-glucose. dTTP + D-Glucose 1-phosphate <=> Diphosphate + dTDP-glucose (R02328, EC 2.7.7.24). Catalysed by glucose-1-phosphate thymidylyltransferase: Bamb_0752, Bamb_3386.
2) dTDP-glucose => dTDP-4-oxo-6-deoxy-D-glucose. dTDP-glucose <=> dTDP-4-oxo-6-deoxy-D-glucose + H2O (R06513, EC 4.2.1.46). Catalysed by dTDP-glucose 4,6-dehydratase: Bamb_0751, Bamb_3383.
3) dTDP-4-oxo-6-deoxy-D-glucose <=> dTDP-4-dehydro-beta-L-rhamnose (R06514, EC 5.1.3.13). Catalysed by dTDP-4-dehydrorhamnose 3,5-epimerase: Bamb_0753, Bamb_3385.
4) dTDP-4-dehydro-beta-L-rhamnose => dTDP-L-rhamnose. dTDP-L-rhamnose + NADP+ <=> dTDP-4-dehydro-beta-L-rhamnose + NADPH + H+ (R02777, EC 1.1.1.133). Catalysed by dTDP-4-dehydrorhamnose reductase: Bamb_0754, Bamb_3384, Bamb_6087.

Further reactions:
- D-Glucose 1-phosphate <=> D-Glucose 6-phosphate (R08639, EC 5.4.2.2). Catalysed by phosphomannomutase / phosphoglucomutase: Bamb_0772.
- 1D-myo-Inositol 3-phosphate => myo-Inositol. 1D-myo-Inositol 3-phosphate + H2O <=> myo-Inositol + Orthophosphate (R01187, EC 3.1.3.25). Catalysed by myo-inositol-1(or 4)-monophosphatase: Bamb_2120.
- myo-Inositol => 2,4,6/3,5-Pentahydroxycyclohexanone. myo-Inositol + NAD+ <=> 2,4,6/3,5-Pentahydroxycyclohexanone + NADH + H+ (R01183, EC 1.1.1.18). Catalysed by myo-inositol 2-dehydrogenase / D-chiro-inositol 1-dehydrogenase: Bamb_1308, Bamb_2740, Bamb_3338.
- D-Glucose => D-Glucose 6-phosphate. ATP + D-Glucose <=> ADP + D-Glucose 6-phosphate (R00299, EC 2.7.1.2). Catalysed by glucokinase: Bamb_0825.

Modules complete in this genome:
- dTDP-L-Rha biosynthesis, Glc-1P => dTDP-L-Rha (M00793)
